Regulon: PEQU_28213 targets (part 1 of 3)
Species: Phalaenopsis equestris
Database: PlantRegMap

Genes with the motif in their promoter (5609):
PEQU_00002, PEQU_00004, PEQU_00005, PEQU_00008, PEQU_00011, PEQU_00012, PEQU_00023, PEQU_00030, PEQU_00031, PEQU_00032, PEQU_00033, PEQU_00046, PEQU_00061, PEQU_00062, PEQU_00063, PEQU_00068, PEQU_00076, PEQU_00085, PEQU_00089, PEQU_00104, PEQU_00118, PEQU_00130, PEQU_00131, PEQU_00136, PEQU_00148,
PEQU_00151, PEQU_00152, PEQU_00165, PEQU_00167, PEQU_00172, PEQU_00195, PEQU_00203, PEQU_00208, PEQU_00212, PEQU_00218, PEQU_00223, PEQU_00225, PEQU_00227, PEQU_00230, PEQU_00232, PEQU_00233, PEQU_00243, PEQU_00244, PEQU_00247, PEQU_00258, PEQU_00261, PEQU_00262, PEQU_00263, PEQU_00268, PEQU_00270,
PEQU_00285, PEQU_00289, PEQU_00291, PEQU_00295, PEQU_00298, PEQU_00301, PEQU_00302, PEQU_00309, PEQU_00323, PEQU_00329, PEQU_00331, PEQU_00332, PEQU_00343, PEQU_00346, PEQU_00372, PEQU_00373, PEQU_00375, PEQU_00398, PEQU_00404, PEQU_00406, PEQU_00407, PEQU_00416, PEQU_00421, PEQU_00426, PEQU_00441,
PEQU_00444, PEQU_00446, PEQU_00454, PEQU_00462, PEQU_00467, PEQU_00469, PEQU_00473, PEQU_00493, PEQU_00504, PEQU_00517, PEQU_00518, PEQU_00524, PEQU_00539, PEQU_00540, PEQU_00543, PEQU_00544, PEQU_00545, PEQU_00548, PEQU_00551, PEQU_00555, PEQU_00564, PEQU_00567, PEQU_00569, PEQU_00570, PEQU_00578,
PEQU_00585, PEQU_00587, PEQU_00590, PEQU_00595, PEQU_00596, PEQU_00597, PEQU_00605, PEQU_00618, PEQU_00628, PEQU_00637, PEQU_00656, PEQU_00658, PEQU_00666, PEQU_00684, PEQU_00690, PEQU_00691, PEQU_00693, PEQU_00700, PEQU_00711, PEQU_00716, PEQU_00720, PEQU_00721, PEQU_00724, PEQU_00750, PEQU_00753,
PEQU_00754, PEQU_00756, PEQU_00760, PEQU_00767, PEQU_00770, PEQU_00783, PEQU_00784, PEQU_00789, PEQU_00791, PEQU_00797, PEQU_00798, PEQU_00800, PEQU_00801, PEQU_00807, PEQU_00808, PEQU_00819, PEQU_00822, PEQU_00826, PEQU_00827, PEQU_00830, PEQU_00834, PEQU_00835, PEQU_00836, PEQU_00846, PEQU_00851,
PEQU_00861, PEQU_00864, PEQU_00869, PEQU_00870, PEQU_00872, PEQU_00875, PEQU_00876, PEQU_00877, PEQU_00882, PEQU_00884, PEQU_00890, PEQU_00892, PEQU_00895, PEQU_00901, PEQU_00908, PEQU_00919, PEQU_00922, PEQU_00924, PEQU_00927, PEQU_00931, PEQU_00935, PEQU_00961, PEQU_00964, PEQU_00965, PEQU_00970,
PEQU_00976, PEQU_00988, PEQU_00989, PEQU_01011, PEQU_01013, PEQU_01018, PEQU_01029, PEQU_01039, PEQU_01041, PEQU_01043, PEQU_01049, PEQU_01054, PEQU_01055, PEQU_01058, PEQU_01061, PEQU_01065, PEQU_01070, PEQU_01071, PEQU_01072, PEQU_01080, PEQU_01087, PEQU_01093, PEQU_01102, PEQU_01105, PEQU_01112,
PEQU_01147, PEQU_01182, PEQU_01196, PEQU_01197, PEQU_01202, PEQU_01204, PEQU_01212, PEQU_01235, PEQU_01254, PEQU_01259, PEQU_01262, PEQU_01267, PEQU_01270, PEQU_01293, PEQU_01317, PEQU_01318, PEQU_01320, PEQU_01323, PEQU_01326, PEQU_01335, PEQU_01338, PEQU_01360, PEQU_01373, PEQU_01379, PEQU_01381,
PEQU_01385, PEQU_01393, PEQU_01397, PEQU_01402, PEQU_01407, PEQU_01412, PEQU_01418, PEQU_01420, PEQU_01427, PEQU_01441, PEQU_01444, PEQU_01448, PEQU_01450, PEQU_01454, PEQU_01459, PEQU_01461, PEQU_01462, PEQU_01467, PEQU_01469, PEQU_01492, PEQU_01494, PEQU_01496, PEQU_01497, PEQU_01498, PEQU_01514,
PEQU_01528, PEQU_01537, PEQU_01540, PEQU_01552, PEQU_01553, PEQU_01554, PEQU_01559, PEQU_01569, PEQU_01570, PEQU_01582, PEQU_01586, PEQU_01591, PEQU_01603, PEQU_01610, PEQU_01625, PEQU_01626, PEQU_01656, PEQU_01657, PEQU_01658, PEQU_01663, PEQU_01674, PEQU_01676, PEQU_01680, PEQU_01694, PEQU_01697,
PEQU_01708, PEQU_01709, PEQU_01710, PEQU_01718, PEQU_01721, PEQU_01724, PEQU_01737, PEQU_01739, PEQU_01740, PEQU_01745, PEQU_01750, PEQU_01758, PEQU_01764, PEQU_01787, PEQU_01792, PEQU_01803, PEQU_01805, PEQU_01819, PEQU_01821, PEQU_01831, PEQU_01837, PEQU_01838, PEQU_01841, PEQU_01874, PEQU_01877,
PEQU_01883, PEQU_01885, PEQU_01886, PEQU_01887, PEQU_01889, PEQU_01891, PEQU_01895, PEQU_01902, PEQU_01906, PEQU_01916, PEQU_01925, PEQU_01932, PEQU_01933, PEQU_01941, PEQU_01948, PEQU_01954, PEQU_01955, PEQU_01959, PEQU_01978, PEQU_01984, PEQU_01985, PEQU_01992, PEQU_01993, PEQU_01996, PEQU_02001,
PEQU_02019, PEQU_02021, PEQU_02025, PEQU_02027, PEQU_02029, PEQU_02042, PEQU_02061, PEQU_02065, PEQU_02072, PEQU_02077, PEQU_02083, PEQU_02101, PEQU_02102, PEQU_02113, PEQU_02123, PEQU_02130, PEQU_02132, PEQU_02134, PEQU_02135, PEQU_02151, PEQU_02178, PEQU_02213, PEQU_02216, PEQU_02221, PEQU_02224,
PEQU_02244, PEQU_02250, PEQU_02255, PEQU_02259, PEQU_02260, PEQU_02261, PEQU_02262, PEQU_02265, PEQU_02267, PEQU_02268, PEQU_02270, PEQU_02271, PEQU_02276, PEQU_02282, PEQU_02290, PEQU_02292, PEQU_02306, PEQU_02314, PEQU_02321, PEQU_02339, PEQU_02341, PEQU_02344, PEQU_02345, PEQU_02354, PEQU_02380,
PEQU_02408, PEQU_02419, PEQU_02426, PEQU_02427, PEQU_02428, PEQU_02431, PEQU_02435, PEQU_02439, PEQU_02440, PEQU_02442, PEQU_02445, PEQU_02448, PEQU_02449, PEQU_02450, PEQU_02452, PEQU_02459, PEQU_02460, PEQU_02461, PEQU_02467, PEQU_02496, PEQU_02502, PEQU_02507, PEQU_02508, PEQU_02509, PEQU_02519,
PEQU_02531, PEQU_02532, PEQU_02536, PEQU_02538, PEQU_02540, PEQU_02559, PEQU_02560, PEQU_02563, PEQU_02567, PEQU_02578, PEQU_02603, PEQU_02608, PEQU_02609, PEQU_02611, PEQU_02614, PEQU_02617, PEQU_02618, PEQU_02619, PEQU_02628, PEQU_02631, PEQU_02632, PEQU_02633, PEQU_02637, PEQU_02644, PEQU_02657,
PEQU_02658, PEQU_02708, PEQU_02714, PEQU_02730, PEQU_02735, PEQU_02752, PEQU_02753, PEQU_02766, PEQU_02768, PEQU_02771, PEQU_02774, PEQU_02775, PEQU_02787, PEQU_02788, PEQU_02796, PEQU_02797, PEQU_02798, PEQU_02811, PEQU_02812, PEQU_02815, PEQU_02820, PEQU_02822, PEQU_02825, PEQU_02831, PEQU_02836,
PEQU_02840, PEQU_02841, PEQU_02842, PEQU_02848, PEQU_02851, PEQU_02855, PEQU_02865, PEQU_02880, PEQU_02887, PEQU_02900, PEQU_02901, PEQU_02909, PEQU_02927, PEQU_02930, PEQU_02939, PEQU_02942, PEQU_02959, PEQU_02984, PEQU_02985, PEQU_02988, PEQU_02989, PEQU_02993, PEQU_02994, PEQU_02995, PEQU_02997,
PEQU_02998, PEQU_03012, PEQU_03020, PEQU_03025, PEQU_03033, PEQU_03042, PEQU_03044, PEQU_03074, PEQU_03082, PEQU_03090, PEQU_03095, PEQU_03096, PEQU_03103, PEQU_03106, PEQU_03107, PEQU_03109, PEQU_03141, PEQU_03142, PEQU_03144, PEQU_03147, PEQU_03149, PEQU_03150, PEQU_03158, PEQU_03161, PEQU_03163,
PEQU_03164, PEQU_03171, PEQU_03173, PEQU_03179, PEQU_03184, PEQU_03186, PEQU_03190, PEQU_03192, PEQU_03195, PEQU_03198, PEQU_03206, PEQU_03214, PEQU_03221, PEQU_03224, PEQU_03228, PEQU_03229, PEQU_03230, PEQU_03235, PEQU_03240, PEQU_03249, PEQU_03268, PEQU_03275, PEQU_03289, PEQU_03297, PEQU_03298,
PEQU_03310, PEQU_03314, PEQU_03318, PEQU_03320, PEQU_03326, PEQU_03328, PEQU_03330, PEQU_03331, PEQU_03335, PEQU_03344, PEQU_03346, PEQU_03358, PEQU_03359, PEQU_03364, PEQU_03372, PEQU_03390, PEQU_03391, PEQU_03400, PEQU_03402, PEQU_03420, PEQU_03421, PEQU_03424, PEQU_03426, PEQU_03427, PEQU_03430,
PEQU_03441, PEQU_03444, PEQU_03458, PEQU_03465, PEQU_03470, PEQU_03472, PEQU_03482, PEQU_03490, PEQU_03496, PEQU_03500, PEQU_03501, PEQU_03508, PEQU_03526, PEQU_03529, PEQU_03530, PEQU_03531, PEQU_03533, PEQU_03534, PEQU_03537, PEQU_03538, PEQU_03550, PEQU_03556, PEQU_03557, PEQU_03559, PEQU_03560,
PEQU_03568, PEQU_03575, PEQU_03579, PEQU_03593, PEQU_03596, PEQU_03601, PEQU_03602, PEQU_03604, PEQU_03612, PEQU_03615, PEQU_03623, PEQU_03640, PEQU_03641, PEQU_03644, PEQU_03652, PEQU_03660, PEQU_03661, PEQU_03662, PEQU_03663, PEQU_03672, PEQU_03677, PEQU_03678, PEQU_03679, PEQU_03681, PEQU_03684,
PEQU_03695, PEQU_03709, PEQU_03713, PEQU_03719, PEQU_03749, PEQU_03766, PEQU_03769, PEQU_03776, PEQU_03777, PEQU_03778, PEQU_03782, PEQU_03788, PEQU_03790, PEQU_03793, PEQU_03800, PEQU_03801, PEQU_03804, PEQU_03805, PEQU_03814, PEQU_03818, PEQU_03820, PEQU_03822, PEQU_03832, PEQU_03837, PEQU_03839,
PEQU_03852, PEQU_03853, PEQU_03855, PEQU_03857, PEQU_03859, PEQU_03870, PEQU_03875, PEQU_03877, PEQU_03882, PEQU_03885, PEQU_03888, PEQU_03895, PEQU_03911, PEQU_03933, PEQU_03938, PEQU_03939, PEQU_03943, PEQU_03946, PEQU_03951, PEQU_03961, PEQU_03964, PEQU_03966, PEQU_03972, PEQU_03973, PEQU_03976,
PEQU_03978, PEQU_03980, PEQU_03982, PEQU_03983, PEQU_03996, PEQU_04015, PEQU_04025, PEQU_04050, PEQU_04052, PEQU_04053, PEQU_04055, PEQU_04063, PEQU_04071, PEQU_04072, PEQU_04078, PEQU_04085, PEQU_04093, PEQU_04099, PEQU_04121, PEQU_04132, PEQU_04139, PEQU_04141, PEQU_04160, PEQU_04162, PEQU_04163,
PEQU_04164, PEQU_04165, PEQU_04178, PEQU_04179, PEQU_04200, PEQU_04202, PEQU_04203, PEQU_04204, PEQU_04217, PEQU_04219, PEQU_04223, PEQU_04229, PEQU_04231, PEQU_04233, PEQU_04234, PEQU_04252, PEQU_04256, PEQU_04261, PEQU_04262, PEQU_04272, PEQU_04281, PEQU_04296, PEQU_04306, PEQU_04307, PEQU_04318,
PEQU_04339, PEQU_04342, PEQU_04346, PEQU_04351, PEQU_04357, PEQU_04365, PEQU_04368, PEQU_04369, PEQU_04370, PEQU_04374, PEQU_04382, PEQU_04384, PEQU_04385, PEQU_04391, PEQU_04395, PEQU_04396, PEQU_04404, PEQU_04408, PEQU_04413, PEQU_04414, PEQU_04415, PEQU_04423, PEQU_04434, PEQU_04439, PEQU_04440,
PEQU_04441, PEQU_04449, PEQU_04461, PEQU_04467, PEQU_04479, PEQU_04480, PEQU_04484, PEQU_04485, PEQU_04486, PEQU_04489, PEQU_04491, PEQU_04499, PEQU_04500, PEQU_04507, PEQU_04510, PEQU_04515, PEQU_04530, PEQU_04531, PEQU_04532, PEQU_04537, PEQU_04539, PEQU_04545, PEQU_04546, PEQU_04547, PEQU_04548,
PEQU_04553, PEQU_04554, PEQU_04562, PEQU_04567, PEQU_04576, PEQU_04582, PEQU_04583, PEQU_04584, PEQU_04587, PEQU_04592, PEQU_04597, PEQU_04599, PEQU_04610, PEQU_04622, PEQU_04631, PEQU_04633, PEQU_04637, PEQU_04640, PEQU_04644, PEQU_04652, PEQU_04653, PEQU_04657, PEQU_04672, PEQU_04678, PEQU_04681,
PEQU_04683, PEQU_04687, PEQU_04691, PEQU_04693, PEQU_04713, PEQU_04724, PEQU_04732, PEQU_04740, PEQU_04741, PEQU_04744, PEQU_04746, PEQU_04750, PEQU_04768, PEQU_04776, PEQU_04779, PEQU_04795, PEQU_04796, PEQU_04799, PEQU_04804, PEQU_04805, PEQU_04809, PEQU_04813, PEQU_04819, PEQU_04828, PEQU_04832,
PEQU_04840, PEQU_04841, PEQU_04845, PEQU_04850, PEQU_04861, PEQU_04868, PEQU_04869, PEQU_04871, PEQU_04873, PEQU_04875, PEQU_04899, PEQU_04904, PEQU_04906, PEQU_04907, PEQU_04913, PEQU_04915, PEQU_04921, PEQU_04922, PEQU_04932, PEQU_04933, PEQU_04938, PEQU_04947, PEQU_04951, PEQU_04954, PEQU_04956,
PEQU_04957, PEQU_04958, PEQU_04970, PEQU_04990, PEQU_04991, PEQU_05000, PEQU_05003, PEQU_05012, PEQU_05019, PEQU_05034, PEQU_05038, PEQU_05043, PEQU_05045, PEQU_05062, PEQU_05069, PEQU_05073, PEQU_05074, PEQU_05079, PEQU_05086, PEQU_05090, PEQU_05102, PEQU_05118, PEQU_05123, PEQU_05132, PEQU_05138,
PEQU_05145, PEQU_05155, PEQU_05161, PEQU_05162, PEQU_05174, PEQU_05177, PEQU_05180, PEQU_05181, PEQU_05183, PEQU_05186, PEQU_05190, PEQU_05191, PEQU_05194, PEQU_05211, PEQU_05212, PEQU_05216, PEQU_05218, PEQU_05222, PEQU_05226, PEQU_05232, PEQU_05237, PEQU_05240, PEQU_05245, PEQU_05253, PEQU_05258,
PEQU_05268, PEQU_05272, PEQU_05274, PEQU_05275, PEQU_05285, PEQU_05286, PEQU_05287, PEQU_05295, PEQU_05302, PEQU_05306, PEQU_05325, PEQU_05328, PEQU_05330, PEQU_05336, PEQU_05337, PEQU_05345, PEQU_05349, PEQU_05351, PEQU_05353, PEQU_05354, PEQU_05356, PEQU_05357, PEQU_05361, PEQU_05371, PEQU_05372,
PEQU_05381, PEQU_05389, PEQU_05390, PEQU_05398, PEQU_05399, PEQU_05407, PEQU_05408, PEQU_05423, PEQU_05426, PEQU_05429, PEQU_05432, PEQU_05434, PEQU_05435, PEQU_05438, PEQU_05466, PEQU_05478, PEQU_05480, PEQU_05483, PEQU_05493, PEQU_05499, PEQU_05502, PEQU_05505, PEQU_05511, PEQU_05516, PEQU_05520,
PEQU_05522, PEQU_05523, PEQU_05534, PEQU_05535, PEQU_05550, PEQU_05551, PEQU_05558, PEQU_05561, PEQU_05562, PEQU_05564, PEQU_05567, PEQU_05571, PEQU_05584, PEQU_05585, PEQU_05586, PEQU_05587, PEQU_05590, PEQU_05591, PEQU_05602, PEQU_05605, PEQU_05612, PEQU_05613, PEQU_05614, PEQU_05615, PEQU_05619,
PEQU_05621, PEQU_05642, PEQU_05644, PEQU_05656, PEQU_05658, PEQU_05660, PEQU_05661, PEQU_05663, PEQU_05672, PEQU_05674, PEQU_05675, PEQU_05677, PEQU_05678, PEQU_05681, PEQU_05685, PEQU_05686, PEQU_05688, PEQU_05699, PEQU_05704, PEQU_05717, PEQU_05723, PEQU_05725, PEQU_05751, PEQU_05761, PEQU_05768,
PEQU_05780, PEQU_05783, PEQU_05788, PEQU_05794, PEQU_05796, PEQU_05798, PEQU_05802, PEQU_05811, PEQU_05813, PEQU_05814, PEQU_05830, PEQU_05833, PEQU_05835, PEQU_05836, PEQU_05840, PEQU_05844, PEQU_05852, PEQU_05868, PEQU_05869, PEQU_05870, PEQU_05876, PEQU_05885, PEQU_05891, PEQU_05896, PEQU_05928,
PEQU_05947, PEQU_05950, PEQU_05953, PEQU_05958, PEQU_05961, PEQU_05967, PEQU_05978, PEQU_05979, PEQU_05985, PEQU_06010, PEQU_06011, PEQU_06013, PEQU_06014, PEQU_06023, PEQU_06032, PEQU_06033, PEQU_06035, PEQU_06046, PEQU_06054, PEQU_06059, PEQU_06063, PEQU_06067, PEQU_06070, PEQU_06078, PEQU_06081,
PEQU_06086, PEQU_06090, PEQU_06101, PEQU_06109, PEQU_06110, PEQU_06111, PEQU_06118, PEQU_06139, PEQU_06141, PEQU_06148, PEQU_06151, PEQU_06158, PEQU_06168, PEQU_06169, PEQU_06177, PEQU_06188, PEQU_06193, PEQU_06198, PEQU_06201, PEQU_06227, PEQU_06229, PEQU_06239, PEQU_06240, PEQU_06241, PEQU_06246,
PEQU_06256, PEQU_06259, PEQU_06263, PEQU_06271, PEQU_06272, PEQU_06275, PEQU_06280, PEQU_06286, PEQU_06289, PEQU_06290, PEQU_06296, PEQU_06300, PEQU_06306, PEQU_06307, PEQU_06313, PEQU_06318, PEQU_06326, PEQU_06327, PEQU_06330, PEQU_06339, PEQU_06342, PEQU_06346, PEQU_06347, PEQU_06357, PEQU_06364,
PEQU_06394, PEQU_06395, PEQU_06404, PEQU_06406, PEQU_06408, PEQU_06419, PEQU_06426, PEQU_06453, PEQU_06454, PEQU_06456, PEQU_06468, PEQU_06469, PEQU_06471, PEQU_06474, PEQU_06475, PEQU_06478, PEQU_06479, PEQU_06484, PEQU_06498, PEQU_06508, PEQU_06512, PEQU_06529, PEQU_06531, PEQU_06538, PEQU_06554,
PEQU_06565, PEQU_06571, PEQU_06572, PEQU_06576, PEQU_06578, PEQU_06598, PEQU_06607, PEQU_06617, PEQU_06619, PEQU_06621, PEQU_06622, PEQU_06624, PEQU_06627, PEQU_06634, PEQU_06639, PEQU_06644, PEQU_06645, PEQU_06648, PEQU_06650, PEQU_06655, PEQU_06659, PEQU_06679, PEQU_06680, PEQU_06683, PEQU_06686,
PEQU_06690, PEQU_06691, PEQU_06701, PEQU_06705, PEQU_06710, PEQU_06716, PEQU_06717, PEQU_06718, PEQU_06723, PEQU_06735, PEQU_06736, PEQU_06738, PEQU_06741, PEQU_06744, PEQU_06755, PEQU_06768, PEQU_06769, PEQU_06787, PEQU_06799, PEQU_06801, PEQU_06802, PEQU_06803, PEQU_06807, PEQU_06808, PEQU_06810,
PEQU_06811, PEQU_06812, PEQU_06815, PEQU_06818, PEQU_06835, PEQU_06837, PEQU_06844, PEQU_06849, PEQU_06859, PEQU_06861, PEQU_06864, PEQU_06868, PEQU_06869, PEQU_06873, PEQU_06876, PEQU_06881, PEQU_06887, PEQU_06892, PEQU_06900, PEQU_06904, PEQU_06905, PEQU_06907, PEQU_06910, PEQU_06911, PEQU_06920,
PEQU_06921, PEQU_06940, PEQU_06941, PEQU_06950, PEQU_06963, PEQU_06970, PEQU_06976, PEQU_06991, PEQU_06994, PEQU_06998, PEQU_07013, PEQU_07014, PEQU_07020, PEQU_07027, PEQU_07028, PEQU_07029, PEQU_07030, PEQU_07032, PEQU_07052, PEQU_07053, PEQU_07056, PEQU_07064, PEQU_07069, PEQU_07072, PEQU_07085,
PEQU_07086, PEQU_07091, PEQU_07094, PEQU_07095, PEQU_07098, PEQU_07099, PEQU_07106, PEQU_07108, PEQU_07109, PEQU_07110, PEQU_07112, PEQU_07116, PEQU_07117, PEQU_07134, PEQU_07137, PEQU_07146, PEQU_07165, PEQU_07166, PEQU_07169, PEQU_07174, PEQU_07179, PEQU_07183, PEQU_07188, PEQU_07193, PEQU_07203,
PEQU_07204, PEQU_07205, PEQU_07207, PEQU_07208, PEQU_07220, PEQU_07234, PEQU_07255, PEQU_07261, PEQU_07262, PEQU_07271, PEQU_07273, PEQU_07277, PEQU_07288, PEQU_07293, PEQU_07295, PEQU_07299, PEQU_07301, PEQU_07307, PEQU_07312, PEQU_07313, PEQU_07316, PEQU_07317, PEQU_07318, PEQU_07324, PEQU_07327,
PEQU_07330, PEQU_07332, PEQU_07335, PEQU_07337, PEQU_07349, PEQU_07352, PEQU_07355, PEQU_07358, PEQU_07360, PEQU_07371, PEQU_07375, PEQU_07376, PEQU_07385, PEQU_07393, PEQU_07395, PEQU_07396, PEQU_07398, PEQU_07399, PEQU_07405, PEQU_07408, PEQU_07414, PEQU_07415, PEQU_07424, PEQU_07428, PEQU_07430,
PEQU_07438, PEQU_07440, PEQU_07444, PEQU_07451, PEQU_07453, PEQU_07458, PEQU_07459, PEQU_07464, PEQU_07466, PEQU_07485, PEQU_07490, PEQU_07491, PEQU_07492, PEQU_07498, PEQU_07510, PEQU_07516, PEQU_07526, PEQU_07529, PEQU_07532, PEQU_07536, PEQU_07554, PEQU_07555, PEQU_07556, PEQU_07565, PEQU_07566,
PEQU_07571, PEQU_07575, PEQU_07576, PEQU_07581, PEQU_07586, PEQU_07587, PEQU_07596, PEQU_07611, PEQU_07613, PEQU_07614, PEQU_07616, PEQU_07618, PEQU_07620, PEQU_07622, PEQU_07628, PEQU_07642, PEQU_07650, PEQU_07654, PEQU_07663, PEQU_07664, PEQU_07689, PEQU_07695, PEQU_07697, PEQU_07701, PEQU_07703,
PEQU_07710, PEQU_07711, PEQU_07712, PEQU_07717, PEQU_07729, PEQU_07731, PEQU_07734, PEQU_07744, PEQU_07754, PEQU_07755, PEQU_07757, PEQU_07768, PEQU_07781, PEQU_07782, PEQU_07787, PEQU_07788, PEQU_07789, PEQU_07791, PEQU_07798, PEQU_07802, PEQU_07810, PEQU_07818, PEQU_07819, PEQU_07822, PEQU_07824,
PEQU_07833, PEQU_07835, PEQU_07843, PEQU_07858, PEQU_07862, PEQU_07872, PEQU_07879, PEQU_07880, PEQU_07881, PEQU_07886, PEQU_07889, PEQU_07904, PEQU_07909, PEQU_07914, PEQU_07920, PEQU_07923, PEQU_07928, PEQU_07939, PEQU_07941, PEQU_07954, PEQU_07958, PEQU_07961, PEQU_07965, PEQU_07971, PEQU_07978,
PEQU_07980, PEQU_07987, PEQU_07988, PEQU_08006, PEQU_08011, PEQU_08013, PEQU_08018, PEQU_08024, PEQU_08025, PEQU_08026, PEQU_08032, PEQU_08037, PEQU_08039, PEQU_08059, PEQU_08062, PEQU_08083, PEQU_08084, PEQU_08092, PEQU_08093, PEQU_08108, PEQU_08121, PEQU_08125, PEQU_08128, PEQU_08130, PEQU_08131,
PEQU_08132, PEQU_08141, PEQU_08147, PEQU_08152, PEQU_08163, PEQU_08172, PEQU_08174, PEQU_08176, PEQU_08182, PEQU_08185, PEQU_08194, PEQU_08202, PEQU_08209, PEQU_08210, PEQU_08215, PEQU_08223, PEQU_08228, PEQU_08237, PEQU_08239, PEQU_08240, PEQU_08245, PEQU_08276, PEQU_08280, PEQU_08281, PEQU_08295,
PEQU_08297, PEQU_08300, PEQU_08301, PEQU_08304, PEQU_08305, PEQU_08311, PEQU_08314, PEQU_08318, PEQU_08324, PEQU_08327, PEQU_08328, PEQU_08332, PEQU_08340, PEQU_08353, PEQU_08354, PEQU_08361, PEQU_08392, PEQU_08408, PEQU_08413, PEQU_08417, PEQU_08419, PEQU_08427, PEQU_08433, PEQU_08434, PEQU_08445,
PEQU_08450, PEQU_08453, PEQU_08459, PEQU_08461, PEQU_08464, PEQU_08467, PEQU_08469, PEQU_08491, PEQU_08495, PEQU_08499, PEQU_08500, PEQU_08503, PEQU_08512, PEQU_08513, PEQU_08532, PEQU_08544, PEQU_08549, PEQU_08559, PEQU_08564, PEQU_08574, PEQU_08577, PEQU_08578, PEQU_08582, PEQU_08585, PEQU_08586,
PEQU_08587, PEQU_08588, PEQU_08592, PEQU_08595, PEQU_08596, PEQU_08598, PEQU_08600, PEQU_08610, PEQU_08613, PEQU_08614, PEQU_08619, PEQU_08621, PEQU_08626, PEQU_08628, PEQU_08635, PEQU_08643, PEQU_08652, PEQU_08655, PEQU_08670, PEQU_08677, PEQU_08678, PEQU_08680, PEQU_08685, PEQU_08690, PEQU_08691,
PEQU_08694, PEQU_08702, PEQU_08703, PEQU_08707, PEQU_08708, PEQU_08714, PEQU_08715, PEQU_08716, PEQU_08717, PEQU_08718, PEQU_08720, PEQU_08723, PEQU_08724, PEQU_08729, PEQU_08731, PEQU_08739, PEQU_08746, PEQU_08749, PEQU_08750, PEQU_08753, PEQU_08754, PEQU_08775, PEQU_08781, PEQU_08788, PEQU_08832,
PEQU_08847, PEQU_08848, PEQU_08851, PEQU_08853, PEQU_08858, PEQU_08860, PEQU_08862, PEQU_08886, PEQU_08889, PEQU_08893, PEQU_08905, PEQU_08926, PEQU_08936, PEQU_08958, PEQU_08959, PEQU_08965, PEQU_08970, PEQU_08980, PEQU_08982, PEQU_08985, PEQU_08995, PEQU_08999, PEQU_09006, PEQU_09009, PEQU_09021,
PEQU_09022, PEQU_09044, PEQU_09046, PEQU_09048, PEQU_09050, PEQU_09054, PEQU_09060, PEQU_09062, PEQU_09085, PEQU_09088, PEQU_09092, PEQU_09100, PEQU_09104, PEQU_09108, PEQU_09111, PEQU_09139, PEQU_09140, PEQU_09156, PEQU_09164, PEQU_09165, PEQU_09169, PEQU_09170, PEQU_09172, PEQU_09174, PEQU_09181,
PEQU_09187, PEQU_09196, PEQU_09197, PEQU_09204, PEQU_09209, PEQU_09210, PEQU_09213, PEQU_09214, PEQU_09215, PEQU_09216, PEQU_09217, PEQU_09223, PEQU_09227, PEQU_09235, PEQU_09246, PEQU_09248, PEQU_09249, PEQU_09273, PEQU_09274, PEQU_09276, PEQU_09277, PEQU_09279, PEQU_09284, PEQU_09290, PEQU_09295,
PEQU_09297, PEQU_09298, PEQU_09303, PEQU_09307, PEQU_09311, PEQU_09316, PEQU_09324, PEQU_09325, PEQU_09334, PEQU_09356, PEQU_09362, PEQU_09376, PEQU_09377, PEQU_09385, PEQU_09404, PEQU_09412, PEQU_09418, PEQU_09419, PEQU_09420, PEQU_09440, PEQU_09447, PEQU_09451, PEQU_09453, PEQU_09502, PEQU_09505,
PEQU_09506, PEQU_09508, PEQU_09517, PEQU_09520, PEQU_09532, PEQU_09544, PEQU_09547, PEQU_09558, PEQU_09559, PEQU_09562, PEQU_09564, PEQU_09565, PEQU_09584, PEQU_09589, PEQU_09597, PEQU_09598, PEQU_09599, PEQU_09600, PEQU_09606, PEQU_09609, PEQU_09611, PEQU_09615, PEQU_09619, PEQU_09621, PEQU_09626,
PEQU_09627, PEQU_09628, PEQU_09629, PEQU_09631, PEQU_09637, PEQU_09638, PEQU_09643, PEQU_09644, PEQU_09663, PEQU_09666, PEQU_09671, PEQU_09680, PEQU_09695, PEQU_09696, PEQU_09701, PEQU_09717, PEQU_09720, PEQU_09728, PEQU_09729, PEQU_09731, PEQU_09740, PEQU_09741, PEQU_09745, PEQU_09746, PEQU_09749,
PEQU_09750, PEQU_09753, PEQU_09757, PEQU_09764, PEQU_09766, PEQU_09786, PEQU_09790, PEQU_09791, PEQU_09797, PEQU_09802, PEQU_09803, PEQU_09812, PEQU_09814, PEQU_09822, PEQU_09825, PEQU_09837, PEQU_09855, PEQU_09877, PEQU_09879, PEQU_09881, PEQU_09896, PEQU_09897, PEQU_09902, PEQU_09908, PEQU_09919,
PEQU_09928, PEQU_09933, PEQU_09942, PEQU_09956, PEQU_09960, PEQU_09963, PEQU_09973, PEQU_09992, PEQU_09995, PEQU_10005, PEQU_10010, PEQU_10016, PEQU_10031, PEQU_10037, PEQU_10040, PEQU_10060, PEQU_10063, PEQU_10070, PEQU_10071, PEQU_10089, PEQU_10092, PEQU_10095, PEQU_10097, PEQU_10105, PEQU_10109,
PEQU_10110, PEQU_10120, PEQU_10128, PEQU_10136, PEQU_10137, PEQU_10139, PEQU_10150, PEQU_10153, PEQU_10154, PEQU_10157, PEQU_10158, PEQU_10162, PEQU_10176, PEQU_10180, PEQU_10183, PEQU_10185, PEQU_10197, PEQU_10198, PEQU_10205, PEQU_10207, PEQU_10210, PEQU_10212, PEQU_10237, PEQU_10238, PEQU_10250,
PEQU_10251, PEQU_10252, PEQU_10260, PEQU_10269, PEQU_10279, PEQU_10282, PEQU_10286, PEQU_10293, PEQU_10295, PEQU_10302, PEQU_10305, PEQU_10308, PEQU_10316, PEQU_10336, PEQU_10346, PEQU_10347, PEQU_10370, PEQU_10389, PEQU_10394, PEQU_10401, PEQU_10413, PEQU_10414, PEQU_10423, PEQU_10429, PEQU_10436,
PEQU_10437, PEQU_10439, PEQU_10446, PEQU_10447, PEQU_10449, PEQU_10451, PEQU_10453, PEQU_10463, PEQU_10466, PEQU_10473, PEQU_10489, PEQU_10496, PEQU_10500, PEQU_10511, PEQU_10513, PEQU_10520, PEQU_10528, PEQU_10529, PEQU_10530, PEQU_10531, PEQU_10537, PEQU_10538, PEQU_10539, PEQU_10543, PEQU_10544,
PEQU_10553, PEQU_10555, PEQU_10562, PEQU_10573, PEQU_10574, PEQU_10578, PEQU_10580, PEQU_10583, PEQU_10585, PEQU_10587, PEQU_10589, PEQU_10601, PEQU_10602, PEQU_10619, PEQU_10627, PEQU_10630, PEQU_10632, PEQU_10636, PEQU_10637, PEQU_10641, PEQU_10643, PEQU_10646, PEQU_10663, PEQU_10665, PEQU_10674,
PEQU_10684, PEQU_10699, PEQU_10706, PEQU_10710, PEQU_10713, PEQU_10716, PEQU_10723, PEQU_10725, PEQU_10734, PEQU_10745, PEQU_10747, PEQU_10751, PEQU_10752, PEQU_10753, PEQU_10760, PEQU_10766, PEQU_10770, PEQU_10772, PEQU_10775, PEQU_10797, PEQU_10801, PEQU_10805, PEQU_10813, PEQU_10816, PEQU_10818,
PEQU_10821, PEQU_10852, PEQU_10855, PEQU_10856, PEQU_10857, PEQU_10858, PEQU_10875, PEQU_10885, PEQU_10888, PEQU_10904, PEQU_10907, PEQU_10910, PEQU_10912, PEQU_10918, PEQU_10927, PEQU_10936, PEQU_10941, PEQU_10946, PEQU_10974, PEQU_10978, PEQU_10981, PEQU_11003, PEQU_11013, PEQU_11036, PEQU_11039
